ABC transporters - Borrelia venezuelensis
KEGG pathway bvw02010
Organism: Borrelia venezuelensis (Prokaryotes > Bacteria > Spirochaetota > Borrelia)
Derived from the reference map by orthology, which does not show that the pathway is active here.
Class: Environmental Information Processing > Membrane transport

## Interactions and regulation (reference wiring, genes placed by orthology)
  Orthophosphate is linked to the complex of bvRMA01_000213 [pstB] + pstA + pstC + bvRMA01_000210 [pstS] (relation type not given).
  Spermidine/Putrescine is linked to the complex of bvRMA01_000646 [potA] + bvRMA01_000645 [potB] + bvRMA01_000644 [potC] + bvRMA01_000643 [potD] (relation type not given).
  Lipoprotein is linked to the complex of bvRMA01_000077 [lolD] + bvRMA01_000076 [lolC_E_F]/bvRMA01_000078 [lolC_E_F] (relation type not given).
  Lipopolysaccharide is linked to the complex of lptB + bvRMA01_000821 [lptG] + bvRMA01_000820 [lptF] (relation type not given).
  Betaine/Choline/L-Proline is linked to the complex of bvRMA01_000143 [proV] + bvRMA01_000142 [proW] + bvRMA01_000141 [proX] (relation type not given).
  Oligopeptide is linked to the complex of bvRMA01_000329 [oppF] + bvRMA01_000328 [oppD] + bvRMA01_000327 [oppC] + bvRMA01_000326 [oppB] + bvRMA01_000324 [oppA]/bvRMA01_000325 [oppA] (relation type not given).
  Adenosine/Inosine/Uridine is linked to the complex of bvRMA01_000372 [bmpA] group (bvRMA01_000372 [bmpA], bvRMA01_000373 [bmpA], bvRMA01_000374 [bmpA], bvRMA01_000375 [bmpA]) + bvRMA01_000683 [nupC] + bvRMA01_000681 [nupA] + bvRMA01_000682 [nupB] (relation type not given).

## Genes
  bvRMA01_000643: ABC transporter substrate-binding protein [K11069]
  bvRMA01_000644: ABC transporter permease [K11070]
  bvRMA01_000645: ABC transporter permease [K11071]
  bvRMA01_000646: ABC transporter ATP-binding protein [K11072; EC 7.6.2.11]
  bvRMA01_000141: glycine betaine ABC transporter substrate-binding protein [K02002]
  bvRMA01_000142: ABC transporter permease subunit [K02001]
  bvRMA01_000143: ATP-binding cassette domain-containing protein [K02000; EC 7.6.2.9]
  bvRMA01_000372: BMP family protein [K07335]
  bvRMA01_000373: BMP family ABC transporter substrate-binding protein [K07335]
  bvRMA01_000374: BMP family protein [K07335]
  bvRMA01_000375: BMP family protein [K07335]
  bvRMA01_000682: ABC transporter permease [K23535]
  bvRMA01_000683: ABC transporter permease [K23536]
  bvRMA01_000681: ABC transporter ATP-binding protein [K23537]
  bvRMA01_000210: substrate-binding domain-containing protein [K02040]
  pstC (bvRMA01_000211): phosphate ABC transporter permease subunit PstC [K02037]
  pstA (bvRMA01_000212): phosphate ABC transporter permease PstA [K02038]
  bvRMA01_000213: phosphate ABC transporter ATP-binding protein [K02036; EC 7.3.2.1]
  bvRMA01_000324: peptide ABC transporter substrate-binding protein [K15580]
  bvRMA01_000325: peptide ABC transporter substrate-binding protein [K15580]
  bvRMA01_000326: ABC transporter permease [K15581]
  bvRMA01_000327: ABC transporter permease [K15582]
  bvRMA01_000328: ABC transporter ATP-binding protein [K15583]
  bvRMA01_000329: ABC transporter ATP-binding protein [K10823]
  bvRMA01_000076: ABC transporter permease [K09808]
  bvRMA01_000078: ABC transporter permease [K09808]
  bvRMA01_000077: ABC transporter ATP-binding protein [K09810; EC 7.6.2.-]
  bvRMA01_000820: LptF/LptG family permease [K07091]
  bvRMA01_000821: LptF/LptG family permease [K11720]
  lptB (bvRMA01_000469): LPS export ABC transporter ATP-binding protein [K06861; EC 7.5.2.5]
